Other glycan degradation - Anaerohalosphaera lusitana
KEGG pathway alus00511
Organism: Anaerohalosphaera lusitana (Prokaryotes > Bacteria > Planctomycetota > Anaerohalosphaera)
Derived from the reference map by orthology, which does not show that the pathway is active here.
Class: Metabolism > Glycan biosynthesis and metabolism

Genes:
* nedA_1 (STSP2_00340): Sialidase precursor [K01186; EC 3.2.1.18]
* nedA_2 (STSP2_01342): Sialidase precursor [K01186; EC 3.2.1.18]
* nedA_3 (STSP2_01343): Sialidase precursor [K01186; EC 3.2.1.18]
* nedA_5 (STSP2_01847): Sialidase precursor [K01186; EC 3.2.1.18]
* lacZ_1 (STSP2_00738): Beta-galactosidase [K01190; EC 3.2.1.23]
* lacZ_2 (STSP2_01152): Beta-galactosidase [K01190; EC 3.2.1.23]
* lacZ_3 (STSP2_01427): Beta-galactosidase [K01190; EC 3.2.1.23]
* lacZ_4 (STSP2_01986): Beta-galactosidase [K01190; EC 3.2.1.23]
* lacZ_6 (STSP2_02529): Beta-galactosidase [K01190; EC 3.2.1.23]
* lacZ_7 (STSP2_02551): Beta-galactosidase [K01190; EC 3.2.1.23]
* lacZ_8 (STSP2_02709): Beta-galactosidase [K01190; EC 3.2.1.23]
* exo_I_1 (STSP2_00164): Beta-hexosaminidase [K12373; EC 3.2.1.52]
* STSP2_00193: Beta-N-acetylhexosaminidase [K12373; EC 3.2.1.52]
* exo_I_2 (STSP2_00462): Beta-hexosaminidase [K12373; EC 3.2.1.52]
* exo_I_3 (STSP2_01149): Beta-hexosaminidase [K12373; EC 3.2.1.52]
* exo_I_4 (STSP2_01294): Beta-hexosaminidase [K12373; EC 3.2.1.52]
* exo_I_5 (STSP2_02749): Beta-hexosaminidase [K12373; EC 3.2.1.52]
* mngB_1 (STSP2_01262): Mannosylglycerate hydrolase [K01191; EC 3.2.1.24]
* mngB_2 (STSP2_01926): Mannosylglycerate hydrolase [K01191; EC 3.2.1.24]
* mngB_3 (STSP2_01930): Mannosylglycerate hydrolase [K01191; EC 3.2.1.24]
* mngB_4 (STSP2_01935): Mannosylglycerate hydrolase [K01191; EC 3.2.1.24]
* STSP2_01941: alpha-mannosidase [K01191; EC 3.2.1.24]
* STSP2_00736: Alpha-L-fucosidase [K01206; EC 3.2.1.51]
* STSP2_01266: Alpha-L-fucosidase [K01206; EC 3.2.1.51]
* nedA_4 (STSP2_01538): Sialidase precursor [K01206; EC 3.2.1.51]
* STSP2_02036: Alpha-L-fucosidase [K01206; EC 3.2.1.51]
* STSP2_02747: Alpha-L-fucosidase [K01206; EC 3.2.1.51]
* STSP2_03078: Alpha-L-fucosidase [K01206; EC 3.2.1.51]
* nedA_6 (STSP2_03231): Sialidase precursor [K01206; EC 3.2.1.51]
* STSP2_00580: hypothetical protein [K15923; EC 3.2.1.51]
* STSP2_00595: Trehalose and maltose hydrolases (possible phosphorylases) [K15923; EC 3.2.1.51]
* STSP2_00664: hypothetical protein [K15923; EC 3.2.1.51]
* STSP2_00727: hypothetical protein [K15923; EC 3.2.1.51]
